# altered integrin mediated signaling pathway

Organism: Chlorocebus sabaeus
Source: Rat Genome Database Pathway Ontology annotations
Evidence codes: ISO sequence orthology

An integrin signaling pathway that deviates from what its normal course should be. Aberrant integrin signaling pathway, alone or in combination with other pathways underlies various diseases. An example is hypertrophic cardiomyopathy that involves integrins and the synergy between integrins and growth factors. Aberrant integrin signaling has also been correlated with tumor progression in several cancers.

Genes annotated directly (6):
- ITGA4 (integrin subunit alpha 4): ISO PMID:11782963; ISO PMID:18772397
- ITGA9 (integrin subunit alpha 9): ISO PMID:18772397
- ITGA11 (integrin subunit alpha 11): ISO PMID:18772397
- ITGA8 (integrin subunit alpha 8): ISO PMID:9054500
- ITGA1 (integrin subunit alpha 1): ISO PMID:10536667
- ILK (integrin linked kinase): ISO PMID:18772397

Identifier: PW:0000295
Parent terms: is a integrin mediated signaling pathway; is a altered cell adhesion signaling pathway
